RNA processing > organelle machinery > pre-mRNA splicing > plastidial RNA splicing > group-II intron splicing > cPTH splicing factor
Ceratophyllum demersum, MapMan bin assignment (PLAZA 5.0)

Identifier: 16.11.4.1.1.10
Parent bin: RNA processing > organelle machinery > pre-mRNA splicing > plastidial RNA splicing > group-II intron splicing

Genes assigned to this bin (1):
- CDE08G1349
